A KEGG organism pathway
Organism: Polaribacter litorisediminis (Prokaryotes > Bacteria > Bacteroidota > Polaribacter)
Derived from the reference map by orthology, which does not show that the pathway is active here.

[Genes]
* K8354_00410: formylglycine-generating enzyme family protein [K13444; EC 1.8.3.7]
* K8354_05000: glycosyl hydrolase family 30 [K01201; EC 3.2.1.45]
* K8354_12990: glycosyl hydrolase [K01201; EC 3.2.1.45]
* K8354_04165: family 20 glycosylhydrolase [K12373; EC 3.2.1.52]
* K8354_09980: beta-N-acetylhexosaminidase [K12373; EC 3.2.1.52]
* K8354_04155: glycoside hydrolase family 2 protein [K01192; EC 3.2.1.25]
* K8354_04175: N(4)-(beta-N-acetylglucosaminyl)-L-asparaginase [K01444; EC 3.5.1.26]

This pathway is Lysosome - Polaribacter litorisediminis.
KEGG pathway plit04142
Class: Cellular Processes > Transport and catabolism
